Organism: Crassostrea virginica. Proteins placed by automatic annotation (unreviewed entries).

Sub-pathway: GDP-L-fucose from GDP-alpha-D-mannose
Step 2 of 2: GDP-L-fucose synthase (EC 1.1.1.271). Genes: LOC111099454 (A0A8B8A4P2)
  GDP-beta-L-fucose + NADP(+) = GDP-4-dehydro-alpha-D-rhamnose + NADPH + H(+) [RHEA:18885]

Not placed at a step:
Other members. Genes: LOC111138520 (A0A8B8F1P6)

Pathway: GDP-L-fucose biosynthesis via de novo pathway (nucleotide-sugar biosynthesis) in Crassostrea virginica.
